# Gpc2
Organism: Mus musculus (translated from human by orthology)
Evidence: text mining, prediction, high-throughput screens or automatic expansion of pathway diagrams; not curated as such by hand
Identifier: Q8BKV1
Protein name: Glypican-2

Text-mined or predicted regulation:
- Transcription factors without a cited paper, each regulates transcription of Gpc2: Ctcf, Egr1, Fos, Tfap2c [PAZAR, DoRothEA confidence D]